Na+-translocating Fd:NADH oxidoreductase in Ruminococcus albus 7 DSM 20455

Genome GCF_000179635.2 (Clostridia); 2 of 6 orthologous groups present.

- RnfC, Na+-translocating ferredoxin:NAD+ oxidoreductase  RNF, RnfC subunit (COG4656; EC 7.2.1.2): RUMAL_RS00690 (WP_013496890.1, 420 aa)
  2 reduced [2Fe-2S]-[ferredoxin] + Na(+)(in) + NAD(+) + H(+) = 2 oxidized [2Fe-2S]-[ferredoxin] + Na(+)(out) + NADH
- RnfD, Na+-translocating ferredoxin:NAD+ oxidoreductase  RNF, RnfD subunit (COG4658; EC 7.2.1.2): RUMAL_RS00685 (WP_013496889.1, 306 aa)
  2 reduced [2Fe-2S]-[ferredoxin] + Na(+)(in) + NAD(+) + H(+) = 2 oxidized [2Fe-2S]-[ferredoxin] + Na(+)(out) + NADH
Not found in this genome: RnfA (COG4657), RnfB (COG2878), RnfE (COG4660), RnfG (COG4659)
